# Regulation of lipolysis in adipocytes - Lagenorhynchus albirostris (white-beaked dolphin)
KEGG pathway lalb04923
Organism: Lagenorhynchus albirostris (white-beaked dolphin) (Eukaryotes > Animals > Mammals > Artiodactyla)
The steps and any description are KEGG's general ones. This genome's genes are matched to them by orthology.
Class: Organismal Systems > Endocrine system

Lipolysis in adipocytes, the hydrolysis of triacylglycerol (TAG) to release fatty acids (FAs) and glycerol for use by other organs as energy substrates, is a unique function of white adipose tissue. Lipolysis is under tight hormonal control. During fasting, catecholamines, by binding to Gs-coupled-adrenergic receptors (-AR), activate adenylate cyclase (AC) to increase cAMP and activate protein kinase A (PKA). PKA phosphorylates target protein such as hormone-sensitive lipase (HSL) and perilipin 1 (PLIN). PLIN phosphorylation is a key event in the sequential activation of TAG hydrolysis involving adipose triglyceride lipase (ATGL), HSL, and monoglyceride lipase (MGL). During the fed state, insulin, through activation of phosphodiesterase-3B (PDE-3B), inhibits catecholamine-induced lipolysis via the degradation of cAMP.

[Interactions and regulation (reference wiring, genes placed by orthology)]
- Corticosterone indirectly induces expression of PNPLA2.
- PNPLA2 binds ABHD5.
- TSHB/CGA activates TSHR.
- TSHR activates GNAS/132505630 [GNAS].
- GNAS/132505630 [GNAS] activates ADCY1 group (ADCY1, ADCY2, ADCY3, ADCY4, ADCY5, ADCY6, ADCY7, ADCY8, ADCY9).
- ADCY1 group activates 3',5'-Cyclic AMP.
- 3',5'-Cyclic AMP activates PRKACB/PRKACA.
- PRKACB/PRKACA activates PLIN1 and LIPE by phosphorylation.
- L-Adrenaline activates ADRB1/ADRB2/ADRB3.
- ADRB1/ADRB2/ADRB3 activates GNAS/132505630 [GNAS].
- L-Noradrenaline activates ADRB1/ADRB2/ADRB3.
- CIDEC binds PLIN1.
- NPPA activates NPR1.
- NPR1 activates 3',5'-Cyclic GMP.
- 3',5'-Cyclic GMP activates PRKG1/PRKG2.
- PRKG1/PRKG2 activates PLIN1 and LIPE by phosphorylation.
- INS activates INSR.
- INSR activates IRS1 group (IRS1, IRS2, IRS4, 132504817 [IRS3]).
- INSR indirectly activates 132525704 [PLA2G16].
- INSR indirectly represses expression of PNPLA2.
- 132525704 [PLA2G16] activates Arachidonate.
- IRS1 group activates PIK3CD group (PIK3CD, PIK3CB, PIK3CA, PIK3R3, PIK3R1, PIK3R2).
- PIK3CD group indirectly activates AKT3/AKT2/AKT1.
- AKT3/AKT2/AKT1 activates PDE3B.
- Adenosine activates ADORA1.
- ADORA1 activates GNAI3/GNAI1/GNAI2.
- GNAI3/GNAI1/GNAI2 inhibits ADCY1 group.
- Prostaglandin E2 activates PTGER3.
- PTGER3 activates GNAI3/GNAI1/GNAI2.
- NPY activates NPY1R.
- NPY1R activates GNAI3/GNAI1/GNAI2.

[Genes]
- PTGS1 (132523378): prostaglandin-endoperoxide synthase 1 [K00509; EC 1.14.99.1]
- PIK3CD (132515254): phosphatidylinositol-4,5-bisphosphate 3-kinase catalytic subunit alpha/beta/delta [K00922; EC 2.7.1.153]
- PIK3CB (132520904): phosphatidylinositol-4,5-bisphosphate 3-kinase catalytic subunit alpha/beta/delta [K00922; EC 2.7.1.153]
- PIK3CA (132521007): phosphatidylinositol-4,5-bisphosphate 3-kinase catalytic subunit alpha/beta/delta [K00922; EC 2.7.1.153]
- MGLL (132526722): acylglycerol lipase [K01054; EC 3.1.1.23]
- PIK3R3 (132514819): phosphoinositide-3-kinase regulatory subunit alpha/beta/delta [K02649]
- PIK3R1 (132516864): phosphoinositide-3-kinase regulatory subunit alpha/beta/delta [K02649]
- PIK3R2 (132517475): phosphoinositide-3-kinase regulatory subunit alpha/beta/delta [K02649]
- ADRB1 (132507098): adrenergic receptor beta-1 [K04141]
- ADRB2 (132517193): adrenergic receptor beta-2 [K04142]
- ADRB3 (132512791): adrenergic receptor beta-3 [K04143]
- NPY1R (132519167): neuropeptide Y receptor type 1 [K04204]
- TSHR (132529528): thyrotropin receptor [K04249]
- PTGER3 (132514690): prostaglandin E receptor 3 [K04260]
- ADORA1 (132508636): adenosine receptor A1 [K04265]
- PRKACB (132514668): protein kinase A [K04345; EC 2.7.11.11]
- PRKACA (132517583): protein kinase A [K04345; EC 2.7.11.11]
- AKT3 (132508501): RAC serine/threonine-protein kinase [K04456; EC 2.7.11.1]
- AKT2 (132510312): RAC serine/threonine-protein kinase [K04456; EC 2.7.11.1]
- AKT1 (132520052): RAC serine/threonine-protein kinase [K04456; EC 2.7.11.1]
- INS (132526579): insulin [K04526]
- INSR (132517699): insulin receptor [K04527; EC 2.7.10.1]
- GNAI3 (132514550): guanine nucleotide-binding protein G(i) subunit alpha [K04630]
- GNAI1 (132524791): guanine nucleotide-binding protein G(i) subunit alpha [K04630]
- GNAI2 (132526992): guanine nucleotide-binding protein G(i) subunit alpha [K04630]
- 132505630: guanine nucleotide-binding protein G(s) subunit alpha [K04632]
- GNAS (132506025): guanine nucleotide-binding protein G(s) subunit alpha [K04632]
- NPY (132524224): neuropeptide Y [K05232]
- TSHB (132516011): thyrotropin subunit beta [K05251]
- IRS2 (132508829): insulin receptor substrate 2 [K07187]
- LIPE (132509617): hormone-sensitive lipase [K07188; EC 3.1.1.79]
- PRKG1 (132506809): cGMP-dependent protein kinase 1 [K07376; EC 2.7.11.12]
- ADCY1 (132524394): adenylate cyclase 1 [K08041; EC 4.6.1.1]
- ADCY2 (132518802): adenylate cyclase 2 [K08042; EC 4.6.1.1]
- ADCY3 (132531722): adenylate cyclase 3 [K08043; EC 4.6.1.1]
- ADCY4 (132517370): adenylate cyclase 4 [K08044; EC 4.6.1.1]
- ADCY5 (132521144): adenylate cyclase 5 [K08045; EC 4.6.1.1]
- ADCY6 (132529628): adenylate cyclase 6 [K08046; EC 4.6.1.1]
- ADCY7 (132509861): adenylate cyclase 7 [K08047; EC 4.6.1.1]
- ADCY8 (132507816): adenylate cyclase 8 [K08048; EC 4.6.1.1]
- ADCY9 (132504928): adenylate cyclase 9 [K08049; EC 4.6.1.1]
- CGA (132530630): glycoprotein hormones alpha chain [K08522]
- PLIN1 (132525720): perilipin-1 [K08768]
- AQP7 (132523721): aquaporin-7 [K08771]
- PTGS2 (132509866): prostaglandin-endoperoxide synthase 2 [K11987; EC 1.14.99.1]
- NPR1 (132513699): atrial natriuretic peptide receptor 1 [K12323; EC 4.6.1.2]
- NPPA (132515619): natriuretic peptide A [K12334]
- PDE3B (132525247): cGMP-inhibited 3',5'-cyclic phosphodiesterase B [K13296; EC 3.1.4.17]
- ABHD5 (132527136): abhydrolase domain-containing protein 5 [K13699; EC 2.3.1.51]
- IRS1 (132522040): insulin receptor substrate 1 [K16172]
- PNPLA2 (132525501): patatin-like phospholipase domain-containing protein 2 [K16816; EC 3.1.1.3]
- 132525704: HRAS-like suppressor 3 [K16817; EC 3.1.1.32, 3.1.1.4]
- 132504817: insulin receptor substrate 3 [K17445]
- IRS4 (132512890): insulin receptor substrate 4 [K17446]
- PRKG2 (132519263): cGMP-dependent protein kinase 2 [K19477; EC 2.7.11.12]
- CIDEC (132526807): cell death activator CIDE-C [K25878]
